Alternate Carbon Metabolism in Dichelobacter nodosus VCS1703A
Subsystem of EMBL GEMs Dichelobacter nodosus VCS1703A, a genome-scale metabolic model of Dichelobacter nodosus VCS1703A. It holds 25 reactions and 19 genes.
The model file names no subsystems; reactions are grouped by the subsystem or pathway that their identifiers have in BiGG, VMH, KEGG or MetaCyc, so a group may be only a fragment of its pathway.

1. Arabinose-5-phosphate isomerase, EC 5.3.1.13
   D-Ribulose 5-phosphate <=> D-Arabinose 5-phosphate  (cytosol)
   Genes: DNO_RS02610

2. N-acetylmuramate 6-phosphate hydrolase, EC 4.2.1.126
   N-acetylmuramate 6-phosphate + H2O => N-Acetyl-D-glucosamine 6-phosphate + D-Lactate  (cytosol)

3. N-acetylglucosamine-6-phosphate deacetylase, EC 3.5.1.25
   N-Acetyl-D-glucosamine 6-phosphate + H2O => Acetate + D-Glucosamine 6-phosphate  (cytosol)
   Genes: nagA

4. L-fucose isomerase, EC 5.3.1.3
   D Arabinose <=> D-Ribulose  (cytosol)
   Genes: mutS

5. Arginine deiminase, EC 3.5.3.6
   L-Arginine + H2O => L-Citrulline + Ammonium  (cytosol)
   Genes: arcA

6. 3,5-cyclic-nucleotide phosphodiesterase
   H2O + Cyclic diguanosine monophosphate => H+ + 5-Phosphoguanylyl(3->5)guanosine  (cytosol)
   Genes: DNO_RS00780 or DNO_RS04445

7. Cytidine hydrolase, EC 3.2.2.8
   Cytidine + H2O => Cytosine + D-Ribose  (cytosol)

8. Ribokinase, EC 2.7.1.15
   ATP + D-Ribose => ADP + H+ + Alpha-D-Ribose 5-phosphate  (cytosol)

9. Fatty acid oxidation (Butanoyl-CoA )
   Butanoyl-CoA + FAD + H2O + NAD+ => Acetoacetyl-CoA + FADH2 + H+ + NADH  (cytosol)

10. Fructose-1-phosphate kinase, EC 2.7.1.56
   ATP + D-Fructose 1-phosphate => ADP + D-Fructose 1,6-bisphosphate + H+  (cytosol)
   Genes: WP_012030917.1

11. Glycerol kinase, EC 2.7.1.30
   ATP + Glycerol => ADP + Glycerol 3-phosphate + H+  (cytosol)
   Genes: glpK

12. Glycerol-3-phosphate dehydrogenase (NADP), EC 1.1.1.94
   Glycerol 3-phosphate + NADP+ <=> Dihydroxyacetone phosphate + H+ + NADPH  (cytosol)
   Genes: DNO_RS01420

13. Alkaline phosphatase, EC 3.1.3.2
   Dihydroxyacetone phosphate + H2O => Dihydroxyacetone + Phosphate  (cytosol)
   Genes: DNO_RS00495

14. Hydroxypyruvate isomerase, EC 5.3.1.22
   Hydroxypyruvate <=> 2-Hydroxy-3-oxopropanoate  (cytosol)

15. Tartronate semialdehyde reductase, EC 1.1.1.60
   2-Hydroxy-3-oxopropanoate + H+ + NADH <=> (R)-Glycerate + NAD+  (cytosol)

16. Hydroxypyruvate reductase (NADH), EC 1.1.1.81
   H+ + Hydroxypyruvate + NADH => (R)-Glycerate + NAD+  (cytosol)
   Genes: DNO_RS04180

17. 2-Oxobutanoate formate lyase, EC 2.3.1.54
   2-Oxobutanoate + CoA => Formate + Propanoyl-CoA  (cytosol)
   Genes: pflA and pflB

18. Pyruvate synthase
   2-Oxobutanoate + CoA + Ferredoxin (oxidized form 4:2) <=> CO2 + H+ + Propanoyl-CoA + Ferredoxin (reduced form 4:2)  (cytosol)

19. Phosphate acetyltransferase, EC 2.3.1.8
   Phosphate + Propanoyl-CoA => CoA + Propanoyl phosphate  (cytosol)
   Genes: pta

20. Propionate kinase, EC 2.7.2.15
   ADP + Propanoyl phosphate <=> ATP + Propionate (n-C3:0)  (cytosol)
   Genes: DNO_RS02165

21. Acetate-CoA ligase (ADP-forming), EC 6.2.1.13
   ATP + CoA + Propionate (n-C3:0) => ADP + Phosphate + Propanoyl-CoA  (cytosol)

22. Phosphomannomutase, EC 5.4.2.8
   D-Mannose 1-phosphate <=> D-Mannose 6-phosphate  (cytosol)
   Genes: murU or DNO_RS04475

23. Phosphopentomutase 2 (deoxyribose), EC 5.4.2.7
   2-Deoxy-D-ribose 1-phosphate <=> 2-Deoxy-D-ribose 5-phosphate  (cytosol)

24. Deoxyribose-phosphate aldolase, EC 4.1.2.4
   2-Deoxy-D-ribose 5-phosphate => Acetaldehyde + Glyceraldehyde 3-phosphate  (cytosol)
   Genes: WP_081423595.1

25. UDPglucose 4-epimerase, EC 5.1.3.2
   UDPglucose <=> UDPgalactose  (cytosol)
   Genes: galE